Putrescine biosynthesis II

Organism: Oryza glumaepatula
Source: Plant Reactome R-OGU-1119304; GO: obsolete putrescine biosynthetic process from arginine (GO:0033388)

Inferred computationally, by protein orthology, from the curated rice pathway; names of forms and residue numbers follow that pathway's proteins.

Part of: Amine and polyamine biosynthesis

Steps in order:

1. Arginine decarboxylase
Inputs: L-Arg
Outputs: CO2 + AGM
Location: cytosol
Catalyst: arginine decarboxylase, arginine decarboxylase activity (EC 4.1.1.19)
Where:
  L-Arg = L-argininium(1+)
  AGM = agmatinium(2+)
  arginine decarboxylase = any of OGLUM08G16410, OGLUM06G01910, OGLUM04G00310
Followed by: step 2

2. Agmatine deiminase
Inputs: AGM + H2O
Outputs: NH3 + N-Carbamoylputrescine
Location: cytosol
Catalyst: OGLUM04G15300, agmatine deiminase activity (EC 3.5.3.12)
Followed by: step 3

3. N-carbamoylputrescine amidase
Inputs: N-Carbamoylputrescine + H2O
Outputs: Putrescine + CO2 + NH3
Location: cytosol
Catalyst: OGLUM02G19490, N-carbamoylputrescine amidase activity (EC 3.5.1.53)
Where:
  Putrescine = 1,4-butanediammonium
Leads on, in another pathway, to: Spermidine synthase (in Spermidine biosynthesis)

Members (5): OGLUM02G19490, OGLUM04G00310, OGLUM04G15300, OGLUM06G01910, OGLUM08G16410